Organism: Calamus simplicifolius
Source: MapMan bin assignment (PLAZA 5.0)

Genes assigned to this bin (2):
- CALSI_Maker00033934
- CALSI_Maker00036907

MapMan bin: Secondary metabolism > phenolics > p-coumaroyl-CoA biosynthesis > phenylalanine ammonia lyase activity > substrate adaptor of regulatory SCF ubiquitin ligase (SAGL1)
Identifier: 9.2.1.1.3
Parent bin: Secondary metabolism > phenolics > p-coumaroyl-CoA biosynthesis > phenylalanine ammonia lyase activity
